MMR (Mouse-GEM): Nucleotide metabolism
Organism: Mus musculus
122 reactions and 155 genes.

reaction | equation | compartment | EC | gene rule | PMID
HMR_3965 | dUDP + H2O -> dUMP + Pi | cytosol | 3.6.1.23 | Dut | -
HMR_3968 | ADP + dUDP <-> ATP + dUMP | cytosol | 2.7.4.9 | Dtymk | -
HMR_3966: Nucleoside-Triphosphate Diphosphatase | ATP + H2O -> AMP + PPi | mitochondria | 3.6.1.19 | Itpa | -
HMR_3967 | CDP + GDP <-> CMP + GTP | cytosol | 2.7.4.14 | Cmpk1 | -
HMR_3999 | ADP + H2O -> AMP + Pi | extracellular | 3.6.1.5 | Entpd1 or Entpd3 or Entpd8 | -
HMR_4024 | ADP + CDP <-> ATP + CMP | cytosol | 2.7.4.14, 2.7.4.25 | Cmpk1 | -
HMR_4026 | ADP + CDP <-> ATP + CMP | mitochondria | 2.7.4.14 | Cmpk2 | -
HMR_4054 | ATP + thymidine -> ADP + dTMP | cytosol | 2.7.1.21 | Tk1 | -
HMR_4061 | H2O + UTP -> Pi + UDP | extracellular | 3.6.1.39, 3.6.1.5 | Entpd1 or Entpd3 or Entpd8 | -
HMR_4083 | adenosine + ATP -> ADP + AMP | mitochondria | - | - | -
HMR_4136 | GTP + H2O -> GDP + Pi | extracellular | 3.6.5.1, 3.6.5.2, 3.6.5.3, 3.6.5.4, 3.6.5.5, 3.6.5.6 | Cant1 or Dnm1 or Dnm1l or Dnm2 or Dnm3 or Eef1a1 or Eef1a2 or Eef2 or Efl1 or Entpd1 or Entpd2 or Entpd3 or Entpd5 or Entpd6 or Entpd8 or Gfm1 or Gfm2 or Tufm | -
HMR_4180 | ATP + cytidine -> ADP + CMP | cytosol | 2.7.1.48 | Uck1 or Uck2 or Uckl1 | -
HMR_4185 | ATP + sulfate -> adenylyl sulfate + PPi | cytosol | 2.7.7.4 | Papss1 or Papss2 | -
HMR_4186 | adenylyl sulfate + ATP -> ADP + PAPS | cytosol | 2.7.1.25 | Papss1 or Papss2 | -
HMR_4342 | H2O + IDP -> IMP + Pi | extracellular | 3.6.1.5, 3.6.1.6 | Cant1 or Entpd1 or Entpd2 or Entpd3 or Entpd4 or Entpd5 or Entpd6 or Entpd8 | -
HMR_4483 | ATP + thymidine -> ADP + dTMP | mitochondria | 2.7.1.21 | Tk2 | -
HMR_4516 | dCDP + H2O -> dCMP + Pi | cytosol | 3.6.1.12 | Dctpp1 | -
HMR_4507 | dCMP + H2O -> dUMP + NH3 | cytosol | 3.5.4.12 | Dctd | -
HMR_8450 | dCDP + dGDP <-> dCMP + dGTP | cytosol | 2.7.4.14 | Cmpk1 | -
HMR_8452 | 2 dCDP <-> dCMP + dCTP | cytosol | 2.7.4.14 | Cmpk1 | -
HMR_8454 | dADP + dCDP <-> dATP + dCMP | cytosol | 2.7.4.14 | Cmpk1 | -
HMR_7160 | 0.3 dATP + 0.2 dCTP + 0.2 dGTP + 0.3 dTTP -> DNA + PPi | cytosol | 2.7.7.7 | Mybbp1a or Tent4a or Pola1 or Pola2 or Polb or Pold1 or Pold2 or Pold3 or Pold4 or Pole or Pole2 or Pole3 or Pole4 or Polg or Polg2 or Polh or Poli or Polk or Poll or Polm or Poln or Polq or Rev3l or Rfc5 | -
HMR_7163 | DNA + H2O -> 0.3 dAMP + 0.2 dCMP + 0.2 dGMP + 0.3 dTMP | cytosol | 3.1.11.2 | Rad1 or Rad9a or Trex1 or Trex2 | -
HMR_7802 | 2 dADP <-> dAMP + dATP | cytosol | 2.7.4.3 | Ak5 | -
HMR_7869 | dADP + UDP <-> dATP + UMP | cytosol | 2.7.4.14 | Cmpk1 | -
HMR_8469 | CDP + dADP <-> CMP + dATP | cytosol | 2.7.4.14 | Cmpk1 | -
HMR_7863 | CDP + UDP <-> CTP + UMP | cytosol | 2.7.4.14 | Cmpk1 | -
HMR_7161 | 0.18 ATP + 0.3 CTP + 0.34 GTP + 0.18 UTP -> PPi + RNA | cytosol | 2.7.7.6, 2.7.7.19, 2.7.7.52 | Ripor1 or Mtpap or Nqo1 or Tent2 or Papola or Papolb or Papolg or Polr1a or Polr1b or Polr1c or Polr1d or Polr1e or Polr2a or Polr2b or Polr2c or Polr2d or Polr2e or Polr2f or Polr2g or Polr2h or Polr2i or Polr2j or Polr2k or Polr2l or Polr3a or Polr3b or Polr3c or Polr3d or Polr3e or Polr3f or Polr3g or Polr3gl or Polr3k or Polrmt or Reg3b or Tut1 or Tut4 or Tut7 or Polr1h | -
HMR_7164 | H2O + RNA -> 0.18 AMP + 0.3 CMP + 0.34 GMP + 0.18 UMP | cytosol | 3.1.11.2 | Rad1 or Rad9a or Trex1 or Trex2 | -
HMR_7865 | 2 UDP <-> UMP + UTP | cytosol | 2.7.4.14 | Cmpk1 | -
HMR_7867 | GDP + UDP <-> GTP + UMP | cytosol | 2.7.4.14 | Cmpk1 | -
HMR_7871 | dCDP + UDP <-> dCTP + UMP | cytosol | 2.7.4.14 | Cmpk1 | -
HMR_8471 | CDP + dCDP <-> CMP + dCTP | cytosol | 2.7.4.14 | Cmpk1 | -
HMR_7873 | dGDP + UDP <-> dGTP + UMP | cytosol | 2.7.4.14 | Cmpk1 | -
HMR_8448 | CDP + dGDP <-> CMP + dGTP | cytosol | 2.7.4.14 | Cmpk1 | -
HMR_8456 | dCDP + UDP <-> dCMP + UTP | cytosol | 2.7.4.14 | Cmpk1 | -
HMR_8461 | dCDP + GDP <-> dCMP + GTP | cytosol | 2.7.4.3 | Ak5 | -
HMR_8463 | CDP + dCDP <-> CTP + dCMP | cytosol | 2.7.4.14 | Cmpk1 | -
HMR_8465 | 2 CDP <-> CMP + CTP | cytosol | 2.7.4.14 | Cmpk1 | -
HMR_8467 | CDP + UDP <-> CMP + UTP | cytosol | 2.7.4.14 | Cmpk1 | -
HMR_4601 | ATP + deoxyguanosine -> ADP + dGMP | mitochondria | 2.7.1.113 | Dguok | -
HMR_8481 | dADP + dGDP <-> dATP + dGMP | mitochondria | - | - | -
HMR_4633 | ATP + deoxyadenosine -> ADP + dAMP | cytosol | 2.7.1.76 | Ada | -
HMR_4680 | 2-deoxy-D-ribose-1-phosphate + uracil <-> deoxyuridine + Pi | cytosol | 2.4.2.3 | Upp1 or Upp2 | -
HMR_4641 | ATP + deoxyuridine -> ADP + dUMP | cytosol | 2.7.1.21 | Tk1 | -
HMR_4806 | 10-formyl-THF + GAR -> N-formyl-GAR + THF | cytosol | 2.1.2.2 | Gart | -
HMR_5394 | guanosine + H2O -> NH3 + xanthosine | cytosol | 3.5.4.15 | - | -
HMR_7162 | 0.18 ADP + 0.3 CDP + 0.34 GDP + 0.18 UDP -> Pi + RNA | cytosol | 2.7.7.8 | Pnpt1 | -
HMR_7713 | AMP + H2O -> adenosine + Pi | lysosome | 3.1.3.5 | Nt5e | -
HMR_7716 | H2O + UMP -> Pi + uridine | lysosome | 3.1.3.5 | Nt5e | -
HMR_7721 | CMP + H2O -> cytidine + Pi | lysosome | 3.1.3.5 | Nt5e | -
HMR_7725 | dTMP + H2O -> Pi + thymidine | lysosome | 3.1.3.- | Nt5c | -
HMR_7728 | GMP + H2O -> guanosine + Pi | lysosome | 3.1.3.5 | Nt5e | -
HMR_7800 | ADP + GDP <-> AMP + GTP | cytosol | 2.7.4.3 | Ak5 | -
HMR_7801 | ADP + GDP <-> AMP + GTP | mitochondria | 2.7.4.10 | Ak3 | -
HMR_9850 | H2O + UppppU -> UMP + UTP | nucleus | 3.6.1.17 | Nudt2 | -
HMR_7864 | CDP + UDP <-> CTP + UMP | nucleus | 2.7.4.14 | Cmpk1 | -
HMR_7885 | ADP + CTP <-> ATP + CDP | nucleus | 2.7.4.6 | Nme1 or Nme2 | -
HMR_8449 | CDP + dGDP <-> CMP + dGTP | nucleus | 2.7.4.14 | Cmpk1 | -
HMR_7874 | dGDP + UDP <-> dGTP + UMP | nucleus | 2.7.4.14 | Cmpk1 | -
HMR_7888 | ADP + dGTP <-> ATP + dGDP | nucleus | 2.7.4.6 | Nme1 or Nme2 | -
HMR_8451 | dCDP + dGDP <-> dCMP + dGTP | nucleus | 2.7.4.14 | Cmpk1 | -
HMR_8453 | 2 dCDP <-> dCMP + dCTP | nucleus | 2.7.4.14 | Cmpk1 | -
HMR_8455 | dADP + dCDP <-> dATP + dCMP | nucleus | 2.7.4.14 | Cmpk1 | -
HMR_7870 | dADP + UDP <-> dATP + UMP | nucleus | 2.7.4.14 | Cmpk1 | -
HMR_7892 | ADP + dATP <-> ATP + dADP | nucleus | 2.7.4.6 | Nme1 or Nme2 | -
HMR_8470 | CDP + dADP <-> CMP + dATP | nucleus | 2.7.4.14 | Cmpk1 | -
HMR_7866 | 2 UDP <-> UMP + UTP | nucleus | 2.7.4.14 | Cmpk1 | -
HMR_7868 | GDP + UDP <-> GTP + UMP | nucleus | 2.7.4.14 | Cmpk1 | -
HMR_7872 | dCDP + UDP <-> dCTP + UMP | nucleus | 2.7.4.14 | Cmpk1 | -
HMR_7891 | ADP + dCTP <-> ATP + dCDP | nucleus | 2.7.4.6 | Nme1 or Nme2 | -
HMR_8457 | dCDP + UDP <-> dCMP + UTP | nucleus | 2.7.4.14 | Cmpk1 | -
HMR_8459 | ADP + dCDP <-> ATP + dCMP | nucleus | 2.7.4.14 | Cmpk1 | -
HMR_8460 | CDP + dCDP <-> CTP + dCMP | nucleus | 2.7.4.14 | Cmpk1 | -
HMR_8466 | 2 CDP <-> CMP + CTP | nucleus | 2.7.4.14 | Cmpk1 | -
HMR_8462 | dCDP + GDP <-> dCMP + GTP | nucleus | 2.7.4.14 | Cmpk1 | -
HMR_8478 | ADP + dCMP <-> ATP + deoxycytidine | nucleus | 2.7.1.74 | Dck | -
HMR_8479 | dCMP + UDP <-> deoxycytidine + UTP | nucleus | 2.7.1.74 | Dck | -
HMR_8480 | deoxycytidine + H2O -> deoxyuridine + NH3 | nucleus | 3.5.4.5 | Aicda | -
HMR_7884 | ADP + UTP <-> ATP + UDP | nucleus | 2.7.4.6 | Nme1 or Nme2 | -
HMR_8468 | CDP + UDP <-> CMP + UTP | nucleus | 2.7.4.14 | Cmpk1 | -
HMR_8472 | CDP + dCDP <-> CMP + dCTP | nucleus | 2.7.4.14 | Cmpk1 | -
HMR_7876 | ADP + UDP <-> ATP + UMP | nucleus | 2.7.4.14 | Cmpk1 | -
HMR_8458 | ADP + CDP <-> ATP + CMP | nucleus | 2.7.4.14 | Cmpk1 | -
HMR_8464 | CDP + GDP <-> CMP + GTP | nucleus | 2.7.4.14 | Cmpk1 | -
HMR_7875 | ADP + UDP <-> ATP + UMP | mitochondria | 2.7.4.14 | Cmpk2 | -
HMR_7717 | H2O + UMP -> Pi + uridine | mitochondria | 3.1.3.- | Nt5c or Nt5m | -
HMR_7878 | ADP + dITP <-> ATP + dIDP | cytosol | 2.7.4.6 | Nme1 or Nme2 or Nme3 or Nme4 or Nme5 or Nme6 or Nme7 | -
HMR_7879 | dITP + H+ + H2O -> dIMP + PPi | cytosol | 3.6.1.19 | Itpa | -
HMR_7880 | dIMP + H2O -> deoxyinosine + H+ + Pi | cytosol | 3.1.3.- | Nt5c | -
HMR_7881 | ADP + dITP <-> ATP + dIDP | nucleus | 2.7.4.6 | Nme1 or Nme2 | -
HMR_7882 | ADP + GTP <-> ATP + GDP | nucleus | 2.7.4.6 | Nme1 or Nme2 | -
HMR_7883 | ADP + UTP <-> ATP + UDP | mitochondria | 2.7.4.6 | Nme4 | -
HMR_7886 | ADP + dTTP <-> ATP + dTDP | mitochondria | 2.7.4.6 | Nme4 | -
HMR_7887 | ADP + dTTP <-> ATP + dTDP | nucleus | 2.7.4.6 | Nme1 or Nme2 | -
HMR_7889 | ADP + dUTP <-> ATP + dUDP | nucleus | 2.7.4.6 | Nme1 or Nme2 | -
HMR_7890 | ADP + dCTP <-> ATP + dCDP | mitochondria | 2.7.4.6 | Nme4 | -
HMR_7893 | ADP + ITP <-> ATP + IDP | nucleus | 2.7.4.6 | Nme1 or Nme2 | -
HMR_7894 | ADP + dITP <-> ATP + dIDP | mitochondria | 2.7.4.6 | Nme4 | -
HMR_7895 | ADP + ITP <-> ATP + IDP | mitochondria | 2.7.4.6 | Nme4 | -
HMR_8083 | cGMP + H2O -> GMP | nucleus | 3.1.4.35 | Il18bp or Pde10a or Pde11a or Pde1a or Pde1b or Pde1c or Pde2a or Pde3a or Pde3b or Pde4a or Pde4b or Pde4c or Pde4d or Pde5a or Pde6a or Pde6b or Pde6c or Pde6d or Pde6g or Pde6h or Pde7a or Pde7b or Pde8a or Pde8b or Pde9a | -
HMR_8085 | cGMP + H2O -> GMP | Golgi apparatus | 3.1.4.17 | Il18bp or Pde10a or Pde11a or Pde1a or Pde1b or Pde1c or Pde2a or Pde3a or Pde3b or Pde4a or Pde4b or Pde4c or Pde4d or Pde5a or Pde6a or Pde6b or Pde6c or Pde6d or Pde6g or Pde6h or Pde7a or Pde7b or Pde8a or Pde8b or Pde9a | -
HMR_8087 | cAMP + H2O -> AMP | Golgi apparatus | 3.1.4.17 | Il18bp or Pde10a or Pde11a or Pde1a or Pde1b or Pde1c or Pde2a or Pde3a or Pde3b or Pde4a or Pde4b or Pde4c or Pde4d or Pde5a or Pde6a or Pde6b or Pde6c or Pde6d or Pde6g or Pde6h or Pde7a or Pde7b or Pde8a or Pde8b or Pde9a | -
HMR_8443 | ADP-glucose + H2O -> AMP + glucose-1-phosphate | cytosol | 3.6.1.13 | Adprm or Nudt5 or Nudt9 | -
HMR_8444 | ADP-mannose + H2O -> AMP + mannose-1-phosphate | cytosol | 3.6.1.13 | Adprm or Nudt5 or Nudt9 | -
HMR_8445 | ATP + cytidine -> ADP + CMP | mitochondria | - | - | -
HMR_8446 | cytidine + H2O -> NH3 + uridine | nucleus | 3.5.4.5 | Aicda | -
HMR_8473 | deoxyadenosine + H2O -> deoxyinosine + NH3 | extracellular | 3.5.4.4 | Ada | -
HMR_8474 | ATP + 2 H2O -> AMP + 2 Pi | extracellular | 3.6.1.5, 3.6.1.6, 3.6.1.42 | Cant1 or Entpd1 or Entpd2 or Entpd3 or Entpd4 or Entpd5 or Entpd6 or Entpd8 | -
HMR_8482 | H+ + NADPH + oxidized thioredoxin -> NADP+ + thioredoxin | mitochondria | 1.8.1.9 | Txnrd1 or Txnrd2 or Txnrd3 | -
HMR_8483 | dUTP + H2O -> dUMP + PPi | nucleus | 3.6.1.23 | Dut | -
HMR_8485 | H2O + UDP -> Pi + UMP | Golgi apparatus | 3.6.1.6 | Cant1 or Entpd4 or Entpd6 | -
HMR_8486 | adenosine + Pi <-> adenine + ribose-1-phosphate | cytosol | 2.4.2.1 | Pnp | -
HMR_8487 | H2O + UMP -> Pi + uridine | extracellular | 3.1.3.5 | Nt5c3 or Nt5e | -
HMR_8488 | H2O + XTP -> PPi + xanthosine-5-phosphate | cytosol | 3.6.1.19 | Itpa | -
HMR_8489 | H2O + ITP -> IMP + PPi | cytosol | 3.6.1.19 | Itpa | -
HMR_8493 | dCMP + H2O -> deoxycytidine + Pi | lysosome | 3.1.3.2 | Acp2 | -
HMR_8494 | dAMP + H2O -> deoxyadenosine + Pi | lysosome | 3.1.3.2 | Acp2 | -
HMR_8495 | dGMP + H2O -> deoxyguanosine + Pi | lysosome | 3.1.3.2 | Acp2 | -
HMR_4640 | ATP + dUMP -> ADP + dUDP | mitochondria | 2.7.4.4, 2.7.4.9 | Dtymk | -
HMR_6625 | ATP + deoxyuridine -> ADP + dUMP | mitochondria | 2.7.1.21 | Tk2 | -
HMR_6626 | dUMP + H2O -> deoxyuridine + Pi | mitochondria | 3.1.3.- | Nt5c or Nt5m | -

Genes: Dut, Itpa, Cmpk1, Dtymk, Entpd1, Entpd3, Entpd8, Cmpk2, Tk1, Cant1, Dnm1, Dnm1l, Dnm2, Dnm3, Eef1a1, Eef1a2, Eef2, Efl1, Entpd2, Entpd5, Entpd6, Gfm1, Gfm2, Tufm, Uck1, Uck2, Uckl1, Papss1, Papss2, Entpd4, Tk2, Dctd, Dctpp1, Dguok, Ada, Upp1, Upp2, Gart, Nt5c, Nt5m, Mybbp1a, Tent4a, Pola1, Pola2, Polb, Pold1, Pold2, Pold3, Pold4, Pole, Pole2, Pole3, Pole4, Polg, Polg2, Polh, Poli, Polk, Poll, Polm, Poln, Polq, Rev3l, Rfc5, Ripor1, Mtpap, Nqo1, Tent2, Papola, Papolb, Papolg, Polr1a, Polr1b, Polr1c, Polr1d, Polr1e, Polr2a, Polr2b, Polr2c, Polr2d, Polr2e, Polr2f, Polr2g, Polr2h, Polr2i, Polr2j, Polr2k, Polr2l, Polr3a, Polr3b, Polr3c, Polr3d, Polr3e, Polr3f, Polr3g, Polr3gl, Polr3k, Polrmt, Reg3b, Tut1, Tut4, Tut7, Polr1h, Pnpt1, Rad1, Rad9a, Trex1, Trex2, Nt5e, Ak5, Ak3, Nudt2, Nme1, Nme2, Nme3, Nme4, Nme5, Nme6, Nme7, Il18bp, Pde10a, Pde11a, Pde1a, Pde1b, Pde1c, Pde2a, Pde3a, Pde3b, Pde4a, Pde4b, Pde4c, Pde4d, Pde5a, Pde6a, Pde6b, Pde6c, Pde6d, Pde6g, Pde6h, Pde7a, Pde7b, Pde8a, Pde8b, Pde9a, Adprm, Nudt5, Nudt9, Aicda, Dck, Txnrd1, Txnrd2, Txnrd3, Pnp, Nt5c3, Acp2